# Naphthalene degradation - Clostridium taeniosporum
KEGG pathway ctae00626
Organism: Clostridium taeniosporum (Prokaryotes > Bacteria > Clostridia > Clostridium)
Projected from a reference pathway through KEGG orthologs, so not all of it need apply to this organism.
Class: Metabolism > Xenobiotics biodegradation and metabolism

Reactions:
1-Hydroxymethylnaphthalene => 1-Naphthaldehyde. 1-Hydroxymethylnaphthalene + NAD+ <=> 1-Naphthaldehyde + NADH + H+ (R06917, EC 1.1.1.1). Catalysed by acetaldehyde dehydrogenase / alcohol dehydrogenase: BGI42_08675.
(2-Naphthyl)methanol => 2-Naphthaldehyde. (2-Naphthyl)methanol + NAD+ <=> 2-Naphthaldehyde + NADH + H+ (R06927, EC 1.1.1.1). Catalysed by acetaldehyde dehydrogenase / alcohol dehydrogenase: BGI42_08675.
